Organism: Psychrobacillus soli. Proteins placed by automatic annotation (unreviewed entries).

Member: ribonucleoside-diphosphate reductase (EC 1.17.4.1). Genes: FG383_11530 (A0A544T9P2), FG383_11540 (A0A544T9V9), FG383_01835 (A0A544TMC4)
  a 2'-deoxyribonucleoside 5'-diphosphate + [thioredoxin]-disulfide + H2O = a ribonucleoside 5'-diphosphate + [thioredoxin]-dithiol [RHEA:23252]

Pathway: DNA replication (genetic information processing) in Psychrobacillus soli.
